AGORA2 Bifidobacterium scardovii JCM 12489: Citric acid cycle
Organism: Bifidobacterium scardovii JCM 12489
13 reactions and 7 genes.

1. aconitase (half-reaction A, Citrate hydro-lyase), EC 4.2.1.3
   Citrate <=> cis-Aconitate + H2O  (cytosol)
   Genes: g.239975.CDS.1951 and unknown gene

2. aconitase (half-reaction B, Isocitrate hydro-lyase), EC 4.2.1.3
   cis-Aconitate + H2O <=> Isocitrate  (cytosol)
   Genes: unknown gene and g.239975.CDS.1951

3. Oxaloacetate synthase, reversible, EC 2.3.3.1, 2.3.3.3, 4.1.3.7
   Citrate + CoA + H+ <=> Acetyl-CoA + H2O + Oxaloacetate  (cytosol)
   Genes: g.239975.CDS.2454 or g.239975.CDS.281

4. Malate Dehydrogenase, EC 1.1.1.299, 1.1.1.37
   L-malate + NAD+ <=> H+ + NADH + Oxaloacetate  (cytosol)

5. phosphoenolpyruvate carboxykinase, EC 4.1.1.49
   ATP + Oxaloacetate <=> ADP + CO2 + Phosphoenolpyruvate  (cytosol)

6. succinate dehyrdogenase, EC 1.3.99.1
   FADH2 + Ubiquinone-8 <=> FAD + Ubiquinol-8  (cytosol)
   Genes: g.239975.CDS.631 and g.239975.CDS.9

7. fumarate reductase, EC 1.3.99.1
   Fumarate + Menaquinol 8 => Menaquinone 8 + Succinate  (cytosol)
   Genes: g.239975.CDS.631 or (g.239975.CDS.631 and g.239975.CDS.9)

8. succinate dehydrogenase, EC 1.3.5.2
   FAD + Succinate <=> FADH2 + Fumarate  (cytosol)
   Genes: unknown gene and g.239975.CDS.9 and g.239975.CDS.631

9. fumarate reductase, EC 1.3.99.1
   2-Demethylmenaquinol 8 + Fumarate => 2-Demethylmenaquinone 8 + Succinate  (cytosol)
   Genes: g.239975.CDS.631 or (g.239975.CDS.631 and g.239975.CDS.9)

10. succinate dehydrogenase (irreversible), EC 1.3.5.2
   Ubiquinone-8 + Succinate => Fumarate + Ubiquinol-8  (cytosol)
   Genes: g.239975.CDS.631 or (g.239975.CDS.631 and g.239975.CDS.9)

11. fumarate reductase, EC 1.3.99.1
   Fumarate + Ubiquinol-8 => Ubiquinone-8 + Succinate  (cytosol)

12. succinyl-CoA synthetase (ADP-forming), EC 6.2.1.5
   ATP + CoA + Succinate <=> ADP + phosphate + Succinyl-CoA  (cytosol)
   Genes: g.239975.CDS.139 and g.239975.CDS.860

13. Fumarase, EC 4.2.1.2
   Fumarate + H2O <=> L-malate  (cytosol)

Genes: g.239975.CDS.1951, g.239975.CDS.631, g.239975.CDS.9, g.239975.CDS.2454, g.239975.CDS.281, g.239975.CDS.139, g.239975.CDS.860